Glycine biosynthesis in Xanthomonas theicola

Class: Amino-acid biosynthesis. Proteins placed by automatic annotation (unreviewed entries).

Sub-pathway: glycine from L-serine
Step 1 of 1: glycine hydroxymethyltransferase (EC 2.1.2.1). Genes: glyA (XthCFBP4691_02190, A0A2S6ZKU6)
  (6R)-5,10-methylene-5,6,7,8-tetrahydrofolate + glycine + H2O = (6S)-5,6,7,8-tetrahydrofolate + L-serine [RHEA:15481]
